Synthesis and degradation of ketone bodies in Debaryomyces hansenii (strain ATCC 36239 / CBS 767 / JCM 1990 / NBRC 0083 / IGC 2968)
Subsystem of Path2Models BMID000000141580, a genome-scale metabolic model of Debaryomyces hansenii (strain ATCC 36239 / CBS 767 / JCM 1990 / NBRC 0083 / IGC 2968). It holds 3 reactions and 3 genes.
The model assigns no subsystems; reactions are grouped by the KEGG pathway of their KEGG reaction, so a group may be only a fragment of its pathway. Arrows are two-way because the pipeline did not curate directions.

1. acetyl-CoA:acetoacetyl-CoA C-acetyltransferase (thioester-hydrolysing, carboxymethyl-forming), EC 2.3.3.10, 4.1.3.5
   H(+) + CoA + (3S)-3-hydroxy-3-methylglutaryl-CoA(5-) <-> acetoacetyl-CoA(4-) + H2O + acetyl-CoA(4-)  (intracellular)
   Genes: ERG13

2. Acetyl-CoA:acetyl-CoA C-acetyltransferase, EC 2.3.1.16, 2.3.1.9
   CoA + acetoacetyl-CoA(4-) <-> 2 acetyl-CoA(4-)  (intracellular)
   Genes: ERG10

3. succinyl-CoA:acetoacetate CoA-transferase, EC 2.8.3.5
   acetoacetate + succinyl-CoA(5-) <-> acetoacetyl-CoA(4-) + succinate(2-)  (intracellular)
   Genes: DEHA2F23628g

Genes: ERG10, ERG13, DEHA2F23628g